Pathway: Nicotinate and nicotinamide metabolism - Aquimarina rhodophyticola
KEGG pathway arho00760
Organism: Aquimarina rhodophyticola (Prokaryotes > Bacteria > Bacteroidota > Aquimarina)
Derived from the reference map by orthology, which does not show that the pathway is active here.
Only part of this genome's gene assignments is listed here.
Class: Metabolism > Metabolism of cofactors and vitamins

[NAD biosynthesis, aspartate => quinolinate => NAD (module M00115, partly present)]
1. L-Aspartate => Iminoaspartate. Reaction R00481 or R07410 or R07407.
2. Iminoaspartate => Quinolinate. Reaction R04292.
3. Quinolinate => Nicotinate D-ribonucleotide. Nicotinate D-ribonucleotide + Diphosphate + CO2 <=> Quinolinate + 5-Phospho-alpha-D-ribose 1-diphosphate (R03348, EC 2.4.2.19). Catalysed by nicotinate-nucleotide pyrophosphorylase (carboxylating): nadC (ACE939_05165).
4. Nicotinate D-ribonucleotide <=> Deamino-NAD+. ATP + Nicotinate D-ribonucleotide <=> Diphosphate + Deamino-NAD+ (R03005, EC 2.7.7.18). Catalysed by nicotinate-nucleotide adenylyltransferase: nadD (ACE939_12635).
5. Deamino-NAD+ => NAD+. ATP + Deamino-NAD+ + Ammonia <=> AMP + Diphosphate + NAD+ (R00189, EC 6.3.1.5). Catalysed by NAD+ synthase: nadE (ACE939_10465).

[Further reactions]
- Nicotinate D-ribonucleotide => Nicotinate D-ribonucleoside. Nicotinate D-ribonucleotide + H2O <=> Nicotinate D-ribonucleoside + Orthophosphate (R03346, EC 3.1.3.5). Catalysed by 5'/3'-nucleotidase: surE (ACE939_11675).
- Nicotinamide D-ribonucleotide <=> NAD+. ATP + Nicotinamide D-ribonucleotide <=> Diphosphate + NAD+ (R00137, EC 2.7.7.18). Catalysed by nicotinate-nucleotide adenylyltransferase: nadD.
- Nicotinamide D-ribonucleotide => Nicotinamide-beta-riboside. Nicotinamide D-ribonucleotide + H2O <=> Nicotinamide-beta-riboside + Orthophosphate (R02323, EC 3.1.3.5). Catalysed by 5'/3'-nucleotidase: surE.
